Porphyrin and chlorophyll metabolism in Brugia malayi
Subsystem of Path2Models BMID000000141115, a genome-scale metabolic model of Brugia malayi. It holds 7 reactions and 8 genes.
The model assigns no subsystems; reactions are grouped by the KEGG pathway of their KEGG reaction, so a group may be only a fragment of its pathway. Arrows are two-way because the pipeline did not curate directions.

1. UDPglucuronate beta-D-glucuronosyltransferase(acceptor-unspecific), EC 2.4.1.17
   bilirubin(2-) + 2 UDP-alpha-D-glucuronate(3-) <=> bis(beta-glucosyluronate)bilirubin + 2 UDP  (intracellular)
   Genes: Bm17378 [Bm1_13480]

2. Bilirubin beta-diglucuronide glucuronosohydrolase, EC 1.-.-.-, 3.2.1.31
   bis(beta-glucosyluronate)bilirubin + 2 H2O + 3 AH2 <=> 2 D-glucopyranuronate + 3 an oxidized electron acceptor + D-Urobilinogen  (intracellular)
   Genes: Bm7253 [Bm1_53975]

3. Cytochrome c apocytochrome-c-lyase, EC 4.4.1.17
   holocytochrome c <=> heme b + Apocytochrome c  (intracellular)
   Genes: Bma-cchl-1 [Bm1_07670]

4. protoheme IX farnesyltransferase, EC 2.5.1.-
   H2O + heme b + Farnesyl diphosphate <=> diphosphate(3-) + ferroheme o  (intracellular)
   Genes: Bma-cox-10 [Bm1_37295]

5. R07412
   ferroheme o <=> heme a  (intracellular)
   Genes: Bma-cox-15 [Bm1_07665]

6. L-glutamate:tRNA(Glu) ligase (AMP-forming), EC 6.1.1.17, 6.1.1.24
   ATP + L-glutamate + tRNA(Glu) <=> diphosphate(3-) + AMP + L-glutamyl-tRNA(Glu)  (intracellular)
   Genes: Bma-ears-2 [Bm1_23620] or Bma-pars-1.1 [Bm1_28580]

7. protoheme ferro-lyase (protoporphyrin-forming), EC 4.99.1.1
   2 H(+) + heme b <=> Fe(2+) + Protoporphyrin  (intracellular)
   Genes: Bma-fecl-1 [Bm1_49495]